Ubiquitin mediated proteolysis - Vairimorpha ceranae
KEGG pathway nce04120
Organism: Vairimorpha ceranae (Eukaryotes > Fungi > Fungi incertae sedis > Microsporidia)
Projected from a reference pathway through KEGG orthologs, so not all of it need apply to this organism.
Class: Genetic Information Processing > Folding, sorting and degradation

[Genes]
NCER_102067: hypothetical protein [K02927]
NCER_101186: hypothetical protein [K02977]
NCER_101517: hypothetical protein [K03178; EC 6.2.1.45]
NCER_100503: hypothetical protein [K10685; EC 6.2.1.45]
NCER_100611: hypothetical protein [K10573; EC 2.3.2.23]
NCER_101313: hypothetical protein [K20217; EC 2.3.2.23]
NCER_100442: hypothetical protein [K10575; EC 2.3.2.23]
NCER_101257: hypothetical protein [K10576; EC 2.3.2.23]
NCER_101603: hypothetical protein [K10577]
NCER_100313: hypothetical protein [K10579; EC 2.3.2.34]
NCER_101947: hypothetical protein [K10597; EC 2.3.2.27]
NCER_102212: hypothetical protein [K10601; EC 2.3.2.27]
NCER_101168: hypothetical protein [K03868; EC 2.3.2.32]
NCER_101446: hypothetical protein [K10260]
NCER_101929: hypothetical protein [K03363]
NCER_100153: hypothetical protein [K03364]
NCER_101010: hypothetical protein [K03350]
NCER_101996: hypothetical protein [K03353]
NCER_101083: hypothetical protein [K03355]
NCER_101420: hypothetical protein [K03357]
